Osmoregulated periplasmic glucan (OPG) biosynthesis in Roseovarius pacificus

Class: Glycan metabolism. Proteins placed by automatic annotation (unreviewed entries).

Other members. Genes: SAMN05444398_107172 (A0A1M7ERG5)
